Organism: Arabidopsis thaliana
Source: MapMan bin assignment (PLAZA 5.0)

Lipid exporter (1):
ABCG11

Wax lipid exporter (3):
- ABCG12 (ABC-2 type transporter family protein)
- ABCG13 (ABC-2 type transporter family protein)
- ABCG15 (ABC-2 type transporter family protein)

Cuticular lipid exporter (1):
- ABCG32 (pleiotropic drug resistance 4)

Cuticular lipid transfer accessory factor (1):
- LTPG1 (glycosylphosphatidylinositol-anchored lipid protein transfer 1)

MapMan bin: Cell wall organisation > cutin and suberin > export
Identifier: 21.9.4
Parent bin: Cell wall organisation > cutin and suberin
Child terms with annotated genes: Cell wall organisation > cutin and suberin > export > suberin/cutin lipid exporter (DSO) (1); Cell wall organisation > cutin and suberin > export > wax lipid exporter (CER5) (3); Cell wall organisation > cutin and suberin > export > cuticular lipid exporter (PEC1) (1); Cell wall organisation > cutin and suberin > export > cuticular lipid transfer accessory factor (LTPG) (1)
